AGORA2 Fusobacterium nucleatum subsp polymorphum ATCC 10953: Vitamin B2 metabolism
Organism: Fusobacterium nucleatum subsp polymorphum ATCC 10953
11 reactions and 11 genes.

- D-ribulose 5-phosphate(2-) => 3,4-dihydroxy-2-butanone 4-phosphate + Formate + H+ in the cytosol. 3,4-Dihydroxy-2-butanone-4-phosphate synthase (EC 4.1.99.12), encoded by 393480.8.1189_6.peg.
- 4-(1-D-Ribitylamino)-5-aminouracil + 3,4-dihydroxy-2-butanone 4-phosphate => 6,7-Dimethyl-8-(1-D-ribityl)lumazine + 2 H2O + phosphate in the cytosol. riboflavin synthase (EC 2.5.1.9), encoded by 393480.8.1194_8.peg.
- 2 6,7-Dimethyl-8-(1-D-ribityl)lumazine => 4-(1-D-Ribitylamino)-5-aminouracil + Riboflavin in the cytosol. riboflavin synthase (EC 2.5.1.9), encoded by 393480.8.1190_10.peg.
- ATP + Riboflavin => ADP + FMN + H+ in the cytosol. Riboflavin Kinase (EC 2.7.1.26), encoded by 393480.8.990_17_19.peg.
- ATP + FMN + H+ => FAD + Diphosphate in the cytosol. FMN Adenylyltransferase (EC 2.7.7.2), encoded by 393480.8.990_17_19.peg.
- 2,5-Diamino-6-(ribosylamino)-4-(3H)-pyrimidinone 5-phosphate + H2O + H+ => 5-Amino-6-(5-phosphoribosylamino)uracil + Ammonium in the cytosol. diaminohydroxyphosphoribosylaminopryrimidine deaminase (25drapp) (EC 3.5.4.26), encoded by 393480.8.1193_2_5.peg.
- 5-Amino-6-(5-phosphoribosylamino)uracil + H+ + NADPH => 5-Amino-6-(5-phosphoribitylamino)uracil + NADP+ in the cytosol. 5-amino-6-(5-phosphoribosylamino)uracil reductase (EC 1.1.1.193), encoded by 393480.8.1193_2_5.peg.
- 4 Fe2+ + 4 H+ + O2 => 4 Fe3+ + 2 H2O in the cytosol. Ferroxidase (EC 1.16.3.1), encoded by FNP_RS06285.
- GTP + 3 H2O => 2,5-Diamino-6-hydroxy-4-(5-phosphoribosylamino)-pyrimidine + Formate + 2 H+ + Diphosphate in the cytosol. GTP cyclohydrolase II (EC 3.5.4.25), encoded by 393480.8.1189_6.peg.
- 2,5-Diamino-6-hydroxy-4-(5-phosphoribosylamino)-pyrimidine + H2O + H+ => 5-Amino-6-(5-phosphoribosylamino)uracil + Ammonium in the cytosol. diaminohydroxyphosphoribosylaminopyrimidine deaminase (EC 3.5.4.26), encoded by FNP_RS02295 and (FNP_RS02295 or WP_005900143.1).
- ATP + GTP => AMP + Guanosine 3-diphosphate 5-triphosphate + H+ in the cytosol. GTP diphosphokinase (EC 2.7.6.5), encoded by FNP_RS02205 or (AT688_RS06420 or FNP_RS05415).